Organism: Tripterygium wilfordii
Source: MapMan bin assignment (PLAZA 5.0)

ERF1-eRF3 aberrant detection complex (5):
TWI36G0251, TWI60G0475, TWI75G0009, TWI18G0120, TWI75G1453

SMG1C kinase complex (3):
TWI75G0995, TWI79G0599, TWI79G0699

Effector (3):
TWI15G0852, TWI81G0847, TWI60G1508

Co-effector (1):
TWI15G1255

Co-effector (3):
TWI59G0266, TWI14G0679, TWI23G1244

Effector (4):
TWI74G0484 TWI74G0935 TWI77G0714 TWI53G1145

MapMan bin: Protein biosynthesis > mRNA quality control > NMD Nonsense-Mediated Decay
Identifier: 17.3.2
Parent bin: Protein biosynthesis > mRNA quality control
Child terms with annotated genes: Protein biosynthesis > mRNA quality control > NMD Nonsense-Mediated Decay > eRF1-eRF3 aberrant mRNA detection complex (5); Protein biosynthesis > mRNA quality control > NMD Nonsense-Mediated Decay > SMG1C protein kinase complex (3); Protein biosynthesis > mRNA quality control > NMD Nonsense-Mediated Decay > effector protein (UPF1) (3); Protein biosynthesis > mRNA quality control > NMD Nonsense-Mediated Decay > co-effector protein (UPF2) (1); Protein biosynthesis > mRNA quality control > NMD Nonsense-Mediated Decay > co-effector protein (UPF3) (3); Protein biosynthesis > mRNA quality control > NMD Nonsense-Mediated Decay > effector protein (SMG7) (4)
